Lysine biosynthesis in Haloplasma contractile SSD 17B
Subsystem of EMBL GEMs Haloplasma contractile SSD 17B, a genome-scale metabolic model of Haloplasma contractile SSD 17B. It holds 3 reactions and 2 genes.
The model file names no subsystems; reactions are grouped by the subsystem or pathway that their identifiers have in BiGG, VMH, KEGG or MetaCyc, so a group may be only a fragment of its pathway.

1. L-2,3,4,5-tetrahydrodipicolinate N2-acetyltransferase, EC 2.3.1.89
   Acetyl-CoA + H2O + 2,3,4,5-Tetrahydrodipicolinate -> CoA + N-Acetyl-L-2-amino-6-oxopimelate  (cytosol)
   Genes: WP_008824949.1

2. E N-acetyl-L,L-diaminopimelate aminotransferase, EC 2.6.1.-
   L-Glutamate + N-Acetyl-L-2-amino-6-oxopimelate <-> 2-Oxoglutarate + N6-Acetyl-LL-2,6-diaminoheptanedioate  (cytosol)
   Genes: WP_084415593.1

3. N-acetyl-L,L-diaminopimelate deacetylase, EC 3.5.1.47
   H2O + N6-Acetyl-LL-2,6-diaminoheptanedioate <-> LL-2,6-Diaminoheptanedioate + Acetate  (cytosol)